L-tryptophan biosynthesis in Paracidovorax valerianellae

Class: Amino-acid biosynthesis. Proteins placed by automatic annotation (unreviewed entries).

Sub-pathway: L-tryptophan from chorismate
Step 1 of 5: anthranilate synthase (EC 4.1.3.27). Genes: trpE (SAMN05192589_113128, A0A1G7B0U0)
  chorismate + L-glutamine = anthranilate + pyruvate + L-glutamate + H(+) [RHEA:21732]
Step 2 of 5: anthranilate phosphoribosyltransferase (EC 2.4.2.18). Genes: trpD (SAMN05192589_11113, A0A1G6Z6Y6)
  N-(5-phospho-beta-D-ribosyl)anthranilate + diphosphate = 5-phospho-alpha-D-ribose 1-diphosphate + anthranilate [RHEA:11768]
Step 3 of 5: phosphoribosylanthranilate isomerase (EC 5.3.1.24). Genes: trpF (SAMN05192589_10742, A0A1G6VJK2)
  N-(5-phospho-beta-D-ribosyl)anthranilate = 1-(2-carboxyphenylamino)-1-deoxy-D-ribulose 5-phosphate [RHEA:21540]
Step 4 of 5: indole-3-glycerol-phosphate synthase (EC 4.1.1.48). Genes: trpC (SAMN05192589_11114, A0A1G6Z7I5)
  1-(2-carboxyphenylamino)-1-deoxy-D-ribulose 5-phosphate + H(+) = (1S,2R)-1-C-(indol-3-yl)glycerol 3-phosphate + CO2 + H2O [RHEA:23476]
Step 5 of 5: tryptophan synthase (EC 4.2.1.20). Genes: trpA (SAMN05192589_10744, A0A1G6VIG7), trpB (SAMN05192589_10743, A0A1G6VJP9)
  (1S,2R)-1-C-(indol-3-yl)glycerol 3-phosphate + L-serine = D-glyceraldehyde 3-phosphate + L-tryptophan + H2O [RHEA:10532]
